Pathway: Quorum sensing - Virgibacillus necropolis
KEGG pathway vne02024
Organism: Virgibacillus necropolis (Prokaryotes > Bacteria > Bacilli > Virgibacillus)
Projected from a reference pathway through KEGG orthologs, so not all of it need apply to this organism.
Class: Cellular Processes > Cellular community - prokaryotes

Interactions and regulation (reference wiring, genes placed by orthology):
- Key: -> activation, -| inhibition, => induced expression, =| repressed expression, --- binding, -+- dissociation, ..> indirect effect, -/- lost interaction, ... state change.
- CFK40_17145 [luxS] is linked to R-THMF (relation type not given)
- CFK40_03015 [spo0F] -> spo0A (phosphorylation)
- CFK40_08845 [spo0B] -> spo0A (phosphorylation)

Genes:
- CFK40_03900: tagatose-bisphosphate aldolase [K01635; EC 4.1.2.40]
- CFK40_20535: anthranilate synthase component I [K01657; EC 4.1.3.27]
- CFK40_20540: aminodeoxychorismate/anthranilate synthase component II [K01658; EC 4.1.3.27]
- CFK40_14350: long-chain fatty acid--CoA ligase [K01897; EC 6.2.1.3]
- CFK40_16835: long-chain fatty acid--CoA ligase [K01897; EC 6.2.1.3]
- CFK40_18300: long-chain fatty acid--CoA ligase [K01897; EC 6.2.1.3]
- CFK40_00390: peptide ABC transporter ATP-binding protein [K02031]
- CFK40_03770: peptide ABC transporter ATP-binding protein [K02031]
- CFK40_04060: peptide ABC transporter ATP-binding protein [K02031]
- CFK40_04920: peptide ABC transporter ATP-binding protein [K02031]
- CFK40_14885: peptide ABC transporter ATP-binding protein [K02031]
- CFK40_16505: dipeptide/oligopeptide/nickel ABC transporter ATP-binding protein [K02031]
- CFK40_18975: peptide ABC transporter ATP-binding protein [K02031]
- CFK40_00385: peptide ABC transporter substrate-binding protein [K02032]
- CFK40_03775: dipeptide/oligopeptide/nickel ABC transporter ATP-binding protein [K02032]
- CFK40_04065: peptide ABC transporter substrate-binding protein [K02032]
- CFK40_16500: ABC transporter ATP-binding protein [K02032]
- CFK40_00400: peptide ABC transporter [K02033]
- CFK40_04050: glutathione ABC transporter permease GsiC [K02033]
- CFK40_04910: ABC transporter permease [K02033]
- CFK40_14880: peptide ABC transporter permease [K02033]
- CFK40_16495: peptide ABC transporter permease [K02033]
- CFK40_18985: ABC transporter permease [K02033]
- CFK40_00395: peptide ABC transporter permease [K02034]
- CFK40_04055: peptide ABC transporter permease [K02034]
- CFK40_04915: peptide ABC transporter permease [K02034]
- CFK40_14875: diguanylate cyclase [K02034]
- CFK40_16490: peptide ABC transporter permease [K02034]
- CFK40_18980: peptide ABC transporter permease [K02034]
- CFK40_00405: hypothetical protein [K02035]
- CFK40_04045: peptide ABC transporter substrate-binding protein [K02035]
- CFK40_04905: peptide ABC transporter substrate-binding protein [K02035]
- CFK40_14870: glutathione ABC transporter substrate-binding protein [K02035]
- CFK40_16485: oligopeptide ABC transporter substrate-binding protein [K02035]
- CFK40_18990: nickel ABC transporter substrate-binding protein [K02035]
- CFK40_03325: competence protein [K02250]
- CFK40_16830: competence protein [K02250]
- CFK40_03015: response regulator [K02490]
- CFK40_06750: preprotein translocase subunit SecA [K03070; EC 7.4.2.8]
- CFK40_01040: preprotein translocase subunit SecE [K03073]
- CFK40_06965: preprotein translocase subunit SecG [K03075]
- CFK40_00860: preprotein translocase subunit SecY [K03076]
- CFK40_12390: signal recognition particle protein [K03106; EC 3.6.5.4]
- CFK40_12400: signal recognition particle-docking protein FtsY [K03110]
- yajC (CFK40_08900): preprotein translocase subunit YajC [K03210]
- CFK40_01650: OxaA precursor [K03217]
- CFK40_08845: hypothetical protein [K06375; EC 2.7.-.-]
- CFK40_17145: S-ribosylhomocysteine lyase [K07173; EC 4.4.1.21]
- CFK40_06670: DNA-binding response regulator [K07692]
- spo0A (CFK40_09865): sporulation transcription factor Spo0A [K07699]
- CFK40_02645: peptide ABC transporter ATP-binding protein [K10823]
- CFK40_05760: ABC transporter ATP-binding protein [K10823]
- CFK40_17470: oligopeptide ABC transporter ATP-binding protein OppF [K10823]
- ribD (CFK40_18905): riboflavin biosynthesis protein RibD [K11752; EC 3.5.4.26, 1.1.1.193]
- CFK40_08920: protein translocase subunit SecDF [K12257]
- CFK40_15520: MBL fold hydrolase [K13075; EC 3.1.1.81]
- CFK40_02625: peptide ABC transporter substrate-binding protein [K15580]
- CFK40_05745: peptide ABC transporter substrate-binding protein [K15580]
- CFK40_05935: peptide ABC transporter substrate-binding protein [K15580]
- CFK40_10070: peptide ABC transporter substrate-binding protein [K15580]
- CFK40_17490: peptide ABC transporter substrate-binding protein [K15580]
- CFK40_20515: peptide ABC transporter substrate-binding protein [K15580]
- CFK40_02630: peptide ABC transporter permease [K15581]
- CFK40_05750: peptide ABC transporter permease [K15581]
- CFK40_17485: peptide ABC transporter permease [K15581]
- CFK40_02635: peptide ABC transporter permease [K15582]
- CFK40_05755: peptide ABC transporter permease [K15582]
- CFK40_17480: peptide ABC transporter permease [K15582]
- CFK40_02640: peptide ABC transporter ATP-binding protein [K15583]
- CFK40_17475: peptide ABC transporter ATP-binding protein [K15583]
